Organism: Dulcicalothrix desertica PCC 7102. Proteins placed by automatic annotation (unreviewed entries).

Other members. Genes: DSM106972_077560 (A0A3S1C2W7), DSM106972_006220 (A0A3S1CWQ1)

Pathway: glycosylphosphatidylinositol-anchor biosynthesis (glycolipid biosynthesis) in Dulcicalothrix desertica PCC 7102.
